Organism: Lepisosteus oculatus. Proteins placed by automatic annotation (unreviewed entries).

Sub-pathway: L-methionine from L-homocysteine (MetH route)
Step 1 of 1: methionine synthase (EC 2.1.1.13). Genes: ENSLOCG00000016612.1 (W5NIR8)
  (6S)-5-methyl-5,6,7,8-tetrahydrofolate + L-homocysteine = (6S)-5,6,7,8-tetrahydrofolate + L-methionine [RHEA:11172]

Not placed at a step:
Other members. Genes: ENSLOCG00000005877.1 (W5MFE4), ENSLOCG00000008512.1 (W5MPQ0)

Pathway: L-methionine biosynthesis via de novo pathway (amino-acid biosynthesis) in Lepisosteus oculatus.
